Organism: Hankyongella ginsenosidimutans. Proteins placed by automatic annotation (unreviewed entries).

Sub-pathway: riboflavin from 2-hydroxy-3-oxobutyl phosphate and 5-amino-6-(D-ribitylamino)uracil
Step 1 of 2: 6,7-dimethyl-8-ribityllumazine synthase (EC 2.5.1.78). Genes: ribH (E6W36_13330, A0A4D7CA69)
  (2S)-2-hydroxy-3-oxobutyl phosphate + 5-amino-6-(D-ribitylamino)uracil = 6,7-dimethyl-8-(1-D-ribityl)lumazine + phosphate + 2 H2O + H(+) [RHEA:26152]

Pathway: riboflavin biosynthesis (cofactor biosynthesis) in Hankyongella ginsenosidimutans.
